7,8-dihydroneopterin triphosphate biosynthesis in Nocardioides turkmenicus

Class: Cofactor biosynthesis. Proteins placed by automatic annotation (unreviewed entries).

Sub-pathway: 7,8-dihydroneopterin triphosphate from GTP
Step 1 of 1: GTP cyclohydrolase I (EC 3.5.4.16). Genes: folE (G5C66_02845, A0A6M1R1R9)
  GTP + H2O = 7,8-dihydroneopterin 3'-triphosphate + formate + H(+) [RHEA:17473]
